UMP biosynthesis via de novo pathway in Marixanthomonas ophiurae

Class: Pyrimidine metabolism. Proteins placed by automatic annotation (unreviewed entries).

Sub-pathway: (S)-dihydroorotate from bicarbonate
Step 1 of 3: carbamoyl-phosphate synthase (glutamine-hydrolyzing) (EC 6.3.5.5); glutaminase (EC 3.5.1.2). Genes: carA (DZ858_00760, A0A3E1Q931)
  hydrogencarbonate + L-glutamine + 2 ATP + H2O = carbamoyl phosphate + L-glutamate + 2 ADP + phosphate + 2 H(+) [RHEA:18633]
  L-glutamine + H2O = L-glutamate + NH4(+) [RHEA:15889]
Step 2 of 3: aspartate carbamoyltransferase (EC 2.1.3.2). Genes: pyrB (DZ858_13700, A0A3E1Q832)
  carbamoyl phosphate + L-aspartate = N-carbamoyl-L-aspartate + phosphate + H(+) [RHEA:20013]

Sub-pathway: orotate from (S)-dihydroorotate (quinone route)
Step 1 of 1: dihydroorotate dehydrogenase (quinone) (EC 1.3.5.2). Genes: pyrD (DZ858_09135, A0A3E1QDJ9)
  (S)-dihydroorotate + a quinone = orotate + a quinol [RHEA:30187]

Sub-pathway: UMP from orotate
Step 1 of 2: orotate phosphoribosyltransferase (EC 2.4.2.10). Genes: pyrE (DZ858_07690, A0A3E1QEC6)
  orotidine 5'-phosphate + diphosphate = orotate + 5-phospho-alpha-D-ribose 1-diphosphate [RHEA:10380]
Step 2 of 2: orotidine-5'-phosphate decarboxylase (EC 4.1.1.23). Genes: pyrF (DZ858_07945, A0A3E1QCY4)
  orotidine 5'-phosphate + H(+) = UMP + CO2 [RHEA:11596]
